UBQLN4
Organism: Homo sapiens
Evidence: text mining, prediction, high-throughput screens or automatic expansion of pathway diagrams; not curated as such by hand
Identifier: Q9NRR5
Protein name: Ubiquilin-4

Text-mined or predicted regulation:
1. Transcription factors without a cited paper, each regulates transcription of UBQLN4: CTCF, ETS1, FOS, FOXA1, MITF, STAT1, TFAP2C, ZNF263 [PAZAR, DoRothEA confidence D]